Cysteine and methionine metabolism - Aliisedimentitalea scapharcae
KEGG pathway asca00270
Organism: Aliisedimentitalea scapharcae (Prokaryotes > Bacteria > Alphaproteobacteria > Aliisedimentitalea)
Projected from a reference pathway through KEGG orthologs, so not all of it need apply to this organism.
Class: Metabolism > Amino acid metabolism

[Cysteine biosynthesis, serine => cysteine (module M00021, complete in this genome)]
1) L-Serine <=> O-Acetyl-L-serine. L-Serine + Acetyl-CoA <=> O-Acetyl-L-serine + CoA (R00586, EC 2.3.1.30). Catalysed by serine O-acetyltransferase: cysE (QEZ52_09590).
2) O-Acetyl-L-serine + Hydrogen sulfide => L-Cysteine. O-Acetyl-L-serine + Hydrogen sulfide <=> L-Cysteine + Acetate (R00897, EC 2.5.1.47). Catalysed by cysteine synthase: QEZ52_11910, cysK (QEZ52_17470), QEZ52_20575.

[Methionine biosynthesis, aspartate => homoserine => methionine (module M00017, partly present)]
1) L-Aspartate => 4-Phospho-L-aspartate. ATP + L-Aspartate <=> ADP + 4-Phospho-L-aspartate (R00480, EC 2.7.2.4). Catalysed by aspartate kinase: QEZ52_06205.
2) 4-Phospho-L-aspartate => L-Aspartate 4-semialdehyde. L-Aspartate 4-semialdehyde + Orthophosphate + NADP+ <=> 4-Phospho-L-aspartate + NADPH + H+ (R02291, EC 1.2.1.11). Catalysed by aspartate-semialdehyde dehydrogenase: QEZ52_19300.
3) L-Aspartate 4-semialdehyde <=> L-Homoserine. L-Homoserine + NAD+ <=> L-Aspartate 4-semialdehyde + NADH + H+ (R01773, EC 1.1.1.3). Catalysed by homoserine dehydrogenase: QEZ52_13370. Alternatively: L-Homoserine + NADP+ <=> L-Aspartate 4-semialdehyde + NADPH + H+ (R01775, EC 1.1.1.3). Catalysed by homoserine dehydrogenase: QEZ52_13370.
4) L-Homoserine <=> O-Succinyl-L-homoserine. Succinyl-CoA + L-Homoserine <=> CoA + O-Succinyl-L-homoserine (R01777, EC 2.3.1.46). Catalysed by homoserine O-acetyltransferase/O-succinyltransferase: QEZ52_22320; homoserine O-succinyltransferase/O-acetyltransferase: metA (QEZ52_12570).
5) O-Succinyl-L-homoserine => L-Cystathionine. Reaction R03260. No gene is listed for this step.
6) From the product of step 3: L-Homoserine => O-Phospho-L-homoserine. Reaction R01771. No gene is listed for this step.
7) O-Phospho-L-homoserine => L-Cystathionine. Reaction R13363. No gene is listed for this step.
8) L-Cystathionine => L-Homocysteine. L-Cystathionine + H2O <=> L-Homocysteine + Ammonia + Pyruvate (R01286, EC 4.4.1.13). Catalysed by cysteine-S-conjugate beta-lyase: QEZ52_03305.
9) L-Homocysteine => L-Methionine. 5-Methyltetrahydrofolate + L-Homocysteine <=> Tetrahydrofolate + L-Methionine (R00946, EC 2.1.1.13). Catalysed by 5-methyltetrahydrofolate--homocysteine methyltransferase: bmt (QEZ52_12065), QEZ52_12745.

[Methionine degradation (module M00035, partly present)]
1) L-Methionine => S-Adenosyl-L-methionine. Orthophosphate + Diphosphate + S-Adenosyl-L-methionine <=> ATP + L-Methionine + H2O (R00177, EC 2.5.1.6). Catalysed by S-adenosylmethionine synthetase: metK (QEZ52_03780).
2) S-Adenosyl-L-methionine => S-Adenosyl-L-homocysteine. S-Adenosyl-L-methionine + DNA cytosine <=> S-Adenosyl-L-homocysteine + 5-Methylcytosine in DNA (R04858, EC 2.1.1.37). Catalysed by DNA (cytosine-5)-methyltransferase 1: QEZ52_00500, QEZ52_10990, QEZ52_22770.
3) S-Adenosyl-L-homocysteine => L-Homocysteine. S-Adenosyl-L-homocysteine + H2O <=> Adenosine + L-Homocysteine (R00192, EC 3.13.2.1). Catalysed by adenosylhomocysteinase: ahcY (QEZ52_01140).
4) L-Serine + L-Homocysteine => L-Cystathionine. Reaction R01290. No gene is listed for this step.

[Further reactions]
S-Adenosyl-L-methionine => S-Adenosylmethioninamine. S-Adenosyl-L-methionine + H+ <=> S-Adenosylmethioninamine + CO2 (R00178, EC 4.1.1.50). Catalysed by S-adenosylmethionine decarboxylase: speD (QEZ52_11425).
S-Adenosylmethioninamine => 5'-Methylthioadenosine. S-Adenosylmethioninamine + Putrescine <=> 5'-Methylthioadenosine + Spermidine (R01920, EC 2.5.1.16). Catalysed by spermidine synthase: speE (QEZ52_11420).
5'-Methylthioadenosine => S-Methyl-5-thio-D-ribose 1-phosphate. 5'-Methylthioadenosine + Orthophosphate <=> Adenine + S-Methyl-5-thio-D-ribose 1-phosphate (R01402, EC 2.4.2.28). Catalysed by 5'-methylthioadenosine phosphorylase: QEZ52_06155; purine-nucleoside/S-methyl-5'-thioadenosine phosphorylase / adenosine deaminase: pgeF (QEZ52_08370).
L-Cystathionine <=> L-Cysteine. L-Cystathionine + H2O <=> L-Cysteine + Ammonia + 2-Oxobutanoate (R01001, EC 4.4.1.1). Catalysed by cystathionine gamma-lyase: QEZ52_07335.
L-Methionine => Methanethiol. L-Methionine + H2O <=> Methanethiol + Ammonia + 2-Oxobutanoate (R00654, EC 4.4.1.11). Catalysed by methionine-gamma-lyase: QEZ52_04075.
Methanethiol => L-Methionine. O-Acetyl-L-homoserine + Methanethiol <=> L-Methionine + Acetate (R00651, EC 2.5.1.49). Catalysed by O-acetylhomoserine (thiol)-lyase: QEZ52_13625.
S-Adenosyl-L-methionine => N-Acyl-L-homoserine lactone + 5'-Methylthioadenosine. Acyl-[acyl-carrier protein] + S-Adenosyl-L-methionine <=> Acyl-carrier protein + 5'-Methylthioadenosine + N-Acyl-L-homoserine lactone (R08940, EC 2.3.1.184). Catalysed by acyl homoserine lactone synthase: QEZ52_05355.
L-Homoserine => O-Acetyl-L-homoserine. Acetyl-CoA + L-Homoserine <=> CoA + O-Acetyl-L-homoserine (R01776, EC 2.3.1.31). Catalysed by homoserine O-acetyltransferase/O-succinyltransferase: QEZ52_22320; homoserine O-succinyltransferase/O-acetyltransferase: metA.
O-Acetyl-L-homoserine => L-Homocysteine. O-Acetyl-L-homoserine + Hydrogen sulfide <=> L-Homocysteine + Acetate (R01287, EC 2.5.1.49). Catalysed by O-acetylhomoserine (thiol)-lyase: QEZ52_13625.
O-Acetyl-L-homoserine => L-Homocysteine. O-Acetyl-L-homoserine + Thiosulfate + Thioredoxin + H+ <=> L-Homocysteine + Sulfite + Thioredoxin disulfide + Acetate (R02026). Catalysed by O-acetylhomoserine (thiol)-lyase: QEZ52_13625.
2-Oxobutanoate <=> (S)-2-Aminobutanoate. (S)-2-Aminobutanoate + 2-Oxoglutarate <=> 2-Oxobutanoate + L-Glutamate (R10991, EC 2.6.1.42). Catalysed by branched-chain amino acid aminotransferase: QEZ52_01385, QEZ52_01940, QEZ52_05425, QEZ52_15610.
(S)-2-Aminobutanoate => gamma-L-Glutamyl-L-2-aminobutyrate. ATP + L-Glutamate + (S)-2-Aminobutanoate <=> ADP + Orthophosphate + gamma-L-Glutamyl-L-2-aminobutyrate (R10993, EC 6.3.2.2). Catalysed by glutamate---cysteine ligase: QEZ52_04870.
gamma-L-Glutamyl-L-2-aminobutyrate => Ophthalmate. ATP + gamma-L-Glutamyl-L-2-aminobutyrate + Glycine <=> ADP + Orthophosphate + Ophthalmate (R10994, EC 6.3.2.3). Catalysed by glutathione synthase: gshB (QEZ52_04545).
2-Oxobutanoate <=> (S)-2-Aminobutanoate. L-Alanine + 2-Oxobutanoate <=> Pyruvate + (S)-2-Aminobutanoate (R10992, EC 2.6.1.44). Catalysed by alanine-glyoxylate transaminase / (R)-3-amino-2-methylpropionate-pyruvate transaminase: QEZ52_07480.
O-Succinyl-L-homoserine => L-Homocysteine. O-Succinyl-L-homoserine + Hydrogen sulfide <=> L-Homocysteine + Succinate (R01288, EC 2.5.1.-). Catalysed by O-succinylhomoserine sulfhydrylase: metZ (QEZ52_18455).
L-Cysteine <=> Pyruvate. L-Cysteine + H2O <=> Hydrogen sulfide + Pyruvate + Ammonia (R00782, EC 4.4.1.1, 4.4.1.13). Catalysed by cystathionine gamma-lyase: QEZ52_07335; cysteine-S-conjugate beta-lyase: QEZ52_03305.
3-Sulfino-L-alanine => 3-Sulfinylpyruvate. 3-Sulfino-L-alanine + 2-Oxoglutarate <=> 3-Sulfinylpyruvate + L-Glutamate (R02619, EC 2.6.1.1). Catalysed by aspartate aminotransferase: QEZ52_15790, QEZ52_19740; aspartate aminotransferase: QEZ52_18135.
Mercaptopyruvate => Pyruvate. Mercaptopyruvate + Thioredoxin <=> Hydrogen sulfide + Pyruvate + Thioredoxin disulfide (R03105, EC 2.8.1.2). Catalysed by thiosulfate/3-mercaptopyruvate sulfurtransferase: sseA (QEZ52_18140).
L-Cysteine <=> Mercaptopyruvate. L-Cysteine + 2-Oxoglutarate <=> Mercaptopyruvate + Glutamate (R00896, EC 2.6.1.1). Catalysed by aspartate aminotransferase: QEZ52_15790, QEZ52_19740; aspartate aminotransferase: QEZ52_18135.
L-Cysteate <=> 3-Sulfopyruvate. L-Cysteate + 2-Oxoglutarate <=> 3-Sulfopyruvate + L-Glutamate (R02433, EC 2.6.1.1). Catalysed by aspartate aminotransferase: QEZ52_15790, QEZ52_19740; aspartate aminotransferase: QEZ52_18135.
L-Cysteine <=> D-Cysteine (R00903, EC 5.1.1.10). Catalysed by amino-acid racemase: QEZ52_03185; amino-acid racemase: QEZ52_21690.
D-Cysteine => Pyruvate. D-Cysteine + H2O <=> Hydrogen sulfide + Ammonia + Pyruvate (R01874, EC 4.4.1.15). Catalysed by D-cysteine desulfhydrase: QEZ52_21145.
L-Cystine => Thiocysteine. L-Cystine + H2O <=> Pyruvate + Ammonia + Thiocysteine (R02408, EC 4.4.1.1, 4.4.1.13). Catalysed by cystathionine gamma-lyase: QEZ52_07335; cysteine-S-conjugate beta-lyase: QEZ52_03305.
L-Serine => Dehydroalanine. L-Serine <=> Dehydroalanine + H2O (R00590, EC 4.3.1.17). Catalysed by L-serine dehydratase: QEZ52_18590.
O-Phospho-L-serine <=> 3-Phosphonooxypyruvate. O-Phospho-L-serine + 2-Oxoglutarate <=> 3-Phosphonooxypyruvate + L-Glutamate (R04173, EC 2.6.1.52). Catalysed by phosphoserine aminotransferase: QEZ52_00540.
3-Phosphonooxypyruvate <=> 3-Phospho-D-glycerate. 3-Phospho-D-glycerate + NAD+ <=> 3-Phosphonooxypyruvate + NADH + H+ (R01513, EC 1.1.1.95). Catalysed by D-3-phosphoglycerate dehydrogenase / 2-oxoglutarate reductase: serA (QEZ52_00545), QEZ52_00960.
O-Phospho-L-serine => L-Cysteine. O-Phospho-L-serine + Hydrogen sulfide <=> L-Cysteine + Orthophosphate (R07274, EC 2.5.1.47). Catalysed by cysteine synthase: QEZ52_11910, cysK, QEZ52_20575.
L-Methionine S-oxide => L-Methionine. L-Methionine + Thioredoxin disulfide + H2O <=> L-Methionine S-oxide + Thioredoxin (R02025, EC 1.8.4.14). Catalysed by L-methionine (R)-S-oxide reductase: QEZ52_19815.
(2R)-3-Sulfolactate <=> 3-Sulfopyruvate. (2R)-3-Sulfolactate + NAD+ <=> 3-Sulfopyruvate + NADH + H+ (R07136, EC 1.1.1.37). Catalysed by malate dehydrogenase: mdh (QEZ52_05215).
(2R)-3-Sulfolactate <=> 3-Sulfopyruvate. (2R)-3-Sulfolactate + NADP+ <=> 3-Sulfopyruvate + NADPH + H+ (R07137, EC 1.1.1.338). Catalysed by (2R)-3-sulfolactate dehydrogenase (NADP+): QEZ52_09715, QEZ52_21400.

[Modules complete in this genome]
Cysteine biosynthesis, serine => cysteine (M00021)
